Hepatitis B - Microtus oregoni (creeping vole)
KEGG pathway morg05161
Organism: Microtus oregoni (creeping vole) (Eukaryotes > Animals > Mammals > Rodents)
The steps and any description are KEGG's general ones. This genome's genes are matched to them by orthology.
Class: Human Diseases > Infectious disease: viral

## Interactions and regulation (reference wiring, genes placed by orthology)
  Key: -> activation, -| inhibition, => induced expression, =| repressed expression, --- binding, -+- dissociation, ..> indirect effect, -/- lost interaction, ... state change.
  Tgfb1/Tgfb2/Tgfb3 -> the complex of Tgfbr1 + Tgfbr2
  Tgfbr1 -> Smad3 (phosphorylation)
  Smad3 ... Smad3
  Smad3 => Cdkn1a
  Mapk10/Mapk8/Mapk9 -> Smad3 (phosphorylation)
  Smad3 => Myc
  Egr2/Egr3 => Faslg
  Egr2/Egr3 --- Crebbp/121461086 [EP300]
  Nfkb1 -| Nfkb1/Rela
  Nfkb1/Rela => Mmp9; Bcl2
  Nfkb1/Rela -+- Nfkbia
  Faslg -> Fas
  Fas -> Fadd
  Fadd -> 121444834 [CASP8]/121458619 [CASP8]
  121444834 [CASP8]/121458619 [CASP8] -> Bid; Casp3
  Pik3ca group (Pik3ca, Pik3cb, Pik3r1, Pik3r2, 121441780 [PIK3CA_B_D], 121448116 [PIK3CA_B_D], 121448002 [PIK3R1_2_3]) -> Akt1/Akt3/Akt2 (phosphorylation, indirect effect)
  Akt1/Akt3/Akt2 -> Chuk group (Chuk, Ikbkb, 121437198 [IKBKG], 121440264 [IKBKG]) (phosphorylation)
  Akt1/Akt3/Akt2 -| Bad (phosphorylation)
  Chuk group -> Nfkbia
  Tp53 => Bax; Fas; Cdkn1a
  Cdkn1a -| the complex of Ccne1/Ccne2 + Cdk2; the complex of Cdk2 + Ccna2/Ccna1
  the complex of Ccne1/Ccne2 + Cdk2 -> Rb1
  Rb1 -+- E2f1/E2f2/E2f3
  Bcl2 -| Bax
  Apaf1 -> Casp9
  Apaf1 --- 121434736 [CYC] group (121434736 [CYC], 121435586 [CYC], 121439072 [CYC], 121439303 [CYC], 121439899 [CYC], 121446193 [CYC], 121454900 [CYC], 121455103 [CYC], 121455788 [CYC], 121463471 [CYC])
  Casp9 -> Casp3
  Birc5 -| Casp9; Casp3
  121437018 [ATPeVS1]/121440273 [ATPeVS1] --- Prkca/Prkcb/Prkcg
  Ccne1/Ccne2 -+- Rb1
  Jak1 group (Jak1, Jak2, Jak3, Tyk2) -> Stat2 group (Stat2, Stat5b, Stat6, 121442179 [STAT1], 121458866 [STAT1], 121442187 [STAT4], 121458897 [STAT4], 121442359 [STAT5A]); Stat3 (phosphorylation)
  Mapk10/Mapk8/Mapk9 -> Jun; Smad4
  Nfatc1 group (Nfatc1, Nfatc2, Nfatc3, Nfatc4) => Tnf
  Calcium cation -> Ptk2b
  Ptk2b -> Src
  Src -> Grb2/121463365 [GRB2]
  Grb2/121463365 [GRB2] -> Sos1/Sos2
  Sos1/Sos2 -> Hras/Kras/Nras
  Hras/Kras/Nras -> Raf1/121435346 [BRAF]/121463309 [BRAF]; Map3k1
  Raf1/121435346 [BRAF]/121463309 [BRAF] -> Map2k1/Map2k2 (phosphorylation)
  Map2k1/Map2k2 -> Mapk3/Mapk1 (phosphorylation)
  Mapk3/Mapk1 -> Creb1 group (Creb1, Creb3l1, Creb3l4, Creb3, Creb3l3, Creb3l2, Atf4, Creb5, Atf6b, 121439096 [ATF2], 121439299 [ATF2]) (phosphorylation, indirect effect)
  Prkca/Prkcb/Prkcg -> Raf1/121435346 [BRAF]/121463309 [BRAF]
  Nfkbia -+- Nfkb1/Rela
  the complex of Creb1 group + 121439096 [ATF2]/121439299 [ATF2] => Pcna
  Jun/Fos => Mmp9
  Tlr2 -> the complex of Myd88 + Tirap
  the complex of Myd88 + Tirap -> the complex of 121437200 [IRAK1]/121440306 [IRAK1] + Irak4
  the complex of 121437200 [IRAK1]/121440306 [IRAK1] + Irak4 -> Tirap
  Nfkb1/Rela => Tnf; Il6
  Irak4 -> Tlr4; Traf6/121440550 [TRAF6]
  Tlr4 -> Ticam2
  Ticam2 -> Ticam1
  Ticam1 -> Traf3
  Traf3 -> Tbk1
  Traf6/121440550 [TRAF6] -> Tab1
  Tlr3 -> Ticam1
  Map3k7 -> Chuk group; Map2k1/Map2k2; Map2k3/Map2k6; Map2k4/Map2k7 (phosphorylation)
  Chuk group phosphorylates Nfkbia
  Map2k3/Map2k6 -> Mapk14 group (Mapk14, Mapk13, Mapk12, Mapk11) (phosphorylation)
  Mapk14 group -> Mapk10 group (Mapk10, Mapk8, Mapk9, Jun)
  Map2k1/Map2k2 -> Mapk14 group; Mapk10/Mapk8/Mapk9 (phosphorylation)
  Mapk10/Mapk8/Mapk9 -> Src
  Mapk10/Mapk8/Mapk9 -> Mapk10 group (phosphorylation)
  121448125 [IFNA] group (121448125 [IFNA], 121448126 [IFNA], 121448127 [IFNA], 121448197 [IFNA], 121448198 [IFNA], 121448492 [IFNA], 121448496 [IFNA], 121448498 [IFNA], 121448501 [IFNA], 121448502 [IFNA], 121448504 [IFNA], 121448505 [IFNA], 121448506 [IFNA], 121448508 [IFNA], 121448509 [IFNA], 121448510 [IFNA], 121448511 [IFNA], 121448512 [IFNA], 121448518 [IFNA], 121448524 [IFNA], 121448832 [IFNA]) -> Ifnar1
  Ifnar1 -> the complex of 121442179 [STAT1]/121458866 [STAT1] + Stat2 (phosphorylation, indirect effect)
  the complex of 121442179 [STAT1]/121458866 [STAT1] + Stat2 => Myd88
  Rigi -> Mavs
  Mavs -> Traf3
  Ifih1 -> Mavs
  the complex of Tbk1 + Ikbke -> Irf3/Irf7 (phosphorylation)
  Irf3/Irf7 => 121448125 [IFNA] group; Ifnb1

## Genes
  121441780: phosphatidylinositol 4,5-bisphosphate 3-kinase catalytic subunit delta isoform-like [K00922; EC 2.7.1.153]
  121448116: phosphatidylinositol 4,5-bisphosphate 3-kinase catalytic subunit delta isoform isoform X1 [K00922; EC 2.7.1.153]
  Pik3ca (121453059): phosphatidylinositol 4,5-bisphosphate 3-kinase catalytic subunit alpha isoform [K00922; EC 2.7.1.153]
  Pik3cb (121464321): phosphatidylinositol 4,5-bisphosphate 3-kinase catalytic subunit beta isoform isoform X1 [K00922; EC 2.7.1.153]
  Mmp9 (121460023): matrix metalloproteinase-9 (gelatinase B) [K01403; EC 3.4.24.35]
  Apaf1 (121462949): apoptotic protease-activating factor 1 [K02084]
  Bad (121454562): bcl2-associated agonist of cell death isoform X1 [K02158]
  Bax (121449799): apoptosis regulator BAX isoform X1 [K02159]
  Bcl2 (121445969): apoptosis regulator Bcl-2 [K02161]
  Casp3 (121433874): caspase-3 [K02187; EC 3.4.22.56]
  Cdk2 (121464192): cyclin-dependent kinase 2 isoform X1 [K02206; EC 2.7.11.22]
  Fadd (121457709): FAS-associated death domain protein [K02373]
  Nfkb1 (121450269): nuclear factor NF-kappa-B p105 subunit isoform X1 [K02580]
  121448002: phosphatidylinositol 3-kinase regulatory subunit gamma isoform X1 [K02649]
  Pik3r1 (121455952): phosphatidylinositol 3-kinase regulatory subunit alpha isoform X1 [K02649]
  Pik3r2 (121462841): phosphatidylinositol 3-kinase regulatory subunit beta [K02649]
  Prkca (121436286): protein kinase C alpha type [K02677; EC 2.7.11.13]
  Hras (121458090): GTPase HRas [K02833]
  Sos1 (121432861): son of sevenless homolog 1 isoform X1 [K03099]
  Sos2 (121452307): son of sevenless homolog 2 isoform X1 [K03099]
  Tnf (121435312): tumor necrosis factor isoform X1 [K03156]
  Traf3 (121434311): TNF receptor-associated factor 3 isoform X1 [K03174]
  121440550: TNF receptor-associated factor 6 [K03175; EC 2.3.2.27]
  Traf6 (121465651): TNF receptor-associated factor 6 [K03175; EC 2.3.2.27]
  121437018: V-type proton ATPase subunit S1-like [K03662]
  121440273: V-type proton ATPase subunit S1 [K03662]
  Grb2 (121436142): growth factor receptor-bound protein 2 [K04364]
  121463365: growth factor receptor-bound protein 2-like [K04364]
  121435346: serine/threonine-protein kinase B-raf isoform X1 [K04365; EC 2.7.11.1]
  121463309: serine/threonine-protein kinase B-raf isoform X1 [K04365; EC 2.7.11.1]
  Raf1 (121443425): RAF proto-oncogene serine/threonine-protein kinase isoform X1 [K04366; EC 2.7.11.1]
  Map2k1 (121466018): dual specificity mitogen-activated protein kinase kinase 1 [K04368; EC 2.7.12.2]
  Map2k2 (121459389): dual specificity mitogen-activated protein kinase kinase 2 [K04369; EC 2.7.12.2]
  Mapk3 (121458143): mitogen-activated protein kinase 3 [K04371; EC 2.7.11.24]
  Mapk1 (121464725): mitogen-activated protein kinase 1 [K04371; EC 2.7.11.24]
  Atf4 (121461039): cyclic AMP-dependent transcription factor ATF-4 [K04374]
  121449131: ETS domain-containing protein Elk-1 [K04375]
  121452930: ETS domain-containing protein Elk-1-like [K04375]
  Myc (121461531): myc proto-oncogene protein [K04377]
  Fos (121452580): proto-oncogene c-Fos [K04379]
  Tgfbr2 (121464335): TGF-beta receptor type-2 isoform X1 [K04388; EC 2.7.11.30]
  Faslg (121455415): tumor necrosis factor ligand superfamily member 6 [K04389]
  Fas (121454281): tumor necrosis factor receptor superfamily member 6 [K04390]
  121444834: caspase-8-like [K04398; EC 3.4.22.61]
  121458619: caspase-8-like [K04398; EC 3.4.22.61]
  Casp9 (121448746): caspase-9 isoform X1 [K04399; EC 3.4.22.62]
  Tab1 (121461507): TAK1-binding protein 1 [K04403]
  Tab2 (121466422): TGF-beta-activated kinase 1 and MAP3K7-binding protein 2 [K04404]
  Map3k1 (121455832): mitogen-activated protein kinase kinase kinase 1 [K04416; EC 2.7.11.25]
  Map3k7 (121458412): mitogen-activated protein kinase kinase kinase 7 isoform X1 [K04427; EC 2.7.11.25]
  Map2k4 (121456383): dual specificity mitogen-activated protein kinase kinase 4 isoform X1 [K04430; EC 2.7.12.2]
  Map2k7 (121464926): dual specificity mitogen-activated protein kinase kinase 7 isoform X1 [K04431; EC 2.7.12.2]
  Map2k3 (121456403): dual specificity mitogen-activated protein kinase kinase 3 [K04432; EC 2.7.12.2]
  Map2k6 (121436314): dual specificity mitogen-activated protein kinase kinase 6 isoform X1 [K04433; EC 2.7.12.2]
  Mapk10 (121440925): mitogen-activated protein kinase 10 isoform X1 [K04440; EC 2.7.11.24]
  Mapk8 (121455025): mitogen-activated protein kinase 8 isoform X1 [K04440; EC 2.7.11.24]
  Mapk9 (121456117): mitogen-activated protein kinase 9 isoform X1 [K04440; EC 2.7.11.24]
  Mapk14 (121435212): mitogen-activated protein kinase 14 isoform X1 [K04441; EC 2.7.11.24]
  Mapk13 (121435574): mitogen-activated protein kinase 13 [K04441; EC 2.7.11.24]
  Mapk12 (121461212): mitogen-activated protein kinase 12 isoform X1 [K04441; EC 2.7.11.24]
  Mapk11 (121461365): mitogen-activated protein kinase 11 isoform X1 [K04441; EC 2.7.11.24]
  Nfatc1 (121440145): nuclear factor of activated T-cells, cytoplasmic 1 isoform X1 [K04446]
  Jak2 (121454099): tyrosine-protein kinase JAK2 [K04447; EC 2.7.10.2]
  Jun (121448148): transcription factor AP-1 [K04448]
  121439096: cyclic AMP-dependent transcription factor ATF-2 isoform X1 [K04450]
  121439299: cyclic AMP-dependent transcription factor ATF-2 isoform X1 [K04450]
  Tp53 (121456449): cellular tumor antigen p53 isoform X1 [K04451]
  Akt1 (121434429): RAC-alpha serine/threonine-protein kinase [K04456; EC 2.7.11.1]
  Akt3 (121435875): RAC-gamma serine/threonine-protein kinase isoform X1 [K04456; EC 2.7.11.1]
  Akt2 (121449224): RAC-beta serine/threonine-protein kinase isoform X1 [K04456; EC 2.7.11.1]
  Chuk (121454691): inhibitor of nuclear factor kappa-B kinase subunit alpha isoform X1 [K04467; EC 2.7.11.10]
  121461086: histone acetyltransferase p300 [K04498; EC 2.3.1.48]
  Crebbp (121463856): CREB-binding protein isoform X1 [K04498; EC 2.3.1.48]
  Smad4 (121438756): mothers against decapentaplegic homolog 4 isoform X1 [K04501]
  Tgfbr1 (121458328): TGF-beta receptor type-1 isoform X1 [K04674; EC 2.7.11.30]
  Stat3 (121442318): signal transducer and activator of transcription 3 isoform X1 [K04692]
  Bid (121443582): BH3 interacting domain death agonist [K04726]
  Myd88 (121464317): myeloid differentiation primary response protein MyD88 [K04729]
  121437200: interleukin-1 receptor-associated kinase 1 [K04730; EC 2.7.11.1]
  121440306: interleukin-1 receptor-associated kinase 1-like [K04730; EC 2.7.11.1]
  Irak4 (121441443): interleukin-1 receptor-associated kinase 4 [K04733; EC 2.7.11.1]
  Nfkbia (121452602): NF-kappa-B inhibitor alpha [K04734]
  Rela (121454688): transcription factor p65 isoform X1 [K04735]
  Pcna (121460225): proliferating cell nuclear antigen [K04802]
  Ifnar1 (121461778): interferon alpha/beta receptor 1 [K05130]
  Tlr3 (121433854): toll-like receptor 3 [K05401]
  Tirap (121452013): toll-interleukin 1 receptor (TIR) domain-containing adaptor protein [K05403]
  Il6 (121439902): interleukin-6 [K05405]
  Ticam2 (121453175): TRIF-related adaptor molecule [K05409]
  Tbk1 (121461912): serine/threonine-protein kinase TBK1 [K05410; EC 2.7.11.10]
  Irf3 (121451666): interferon regulatory factor 3 [K05411]
  121448125: interferon alpha-12-like [K05414]
  121448126: interferon alpha-12-like [K05414]
  121448127: interferon alpha-1-like [K05414]
  121448197: interferon alpha-12-like [K05414]
  121448198: interferon alpha-12-like [K05414]
  121448492: interferon alpha-12-like [K05414]
  121448496: interferon alpha-12-like [K05414]
  121448498: interferon alpha-12-like [K05414]
  121448501: interferon alpha-12-like [K05414]
  121448502: interferon alpha-12-like [K05414]
  121448504: interferon alpha-12 [K05414]
  121448505: interferon alpha-12-like [K05414]
  121448506: interferon alpha-12-like [K05414]
  121448508: interferon alpha-12-like [K05414]
  121448509: interferon alpha-12-like [K05414]
  121448510: interferon alpha-12-like [K05414]
  121448511: interferon alpha-12-like [K05414]
  121448512: interferon alpha-12-like [K05414]
  121448518: interferon alpha-12-like [K05414]
  121448524: interferon alpha-12-like [K05414]
  121448832: interferon alpha-1-like [K05414]
  Ifnb1 (121447990): interferon beta [K05415]
  Src (121460112): proto-oncogene tyrosine-protein kinase Src isoform X1 [K05704; EC 2.7.10.2]
  Ticam1 (121459211): TIR domain-containing adapter molecule 1 [K05842]
  Creb1 (121433487): cyclic AMP-responsive element-binding protein 1 isoform X1 [K05870]
  Ptk2b (121455807): focal adhesion kinase 2 [K05871; EC 2.7.10.2]
  Hspg2 (121448110): basement membrane-specific heparan sulfate proteoglycan core protein [K06255]
  Rb1 (121459112): retinoblastoma-associated protein [K06618]
  E2f3 (121434086): transcription factor E2F3 isoform X1 [K06620]
  Cdkn1a (121435589): cyclin-dependent kinase inhibitor 1 [K06625]
  Ccne1 (121443216): G1/S-specific cyclin-E1 [K06626]
  Ccne2 (121451458): G1/S-specific cyclin-E2 [K06626]
  Ccna2 (121452823): cyclin-A2 [K06627]
  Ccna1 (121452921): cyclin-A1 [K06627]
  Ikbkb (121462326): inhibitor of nuclear factor kappa-B kinase subunit beta [K07209; EC 2.7.11.10]
  121437198: inhibitor of nuclear factor kappa-B kinase subunit gamma [K07210]
  121440264: inhibitor of nuclear factor kappa-B kinase subunit gamma [K07210]
  Ikbke (121446542): inhibitor of nuclear factor kappa-B kinase subunit epsilon isoform X1 [K07211; EC 2.7.11.10]
  Kras (121466497): GTPase KRas isoform X1 [K07827]
  Nras (121437938): GTPase NRas [K07828]
  Birc5 (121436269): baculoviral IAP repeat-containing protein 5 [K08731]
  121434736: cytochrome c, somatic [K08738]
  121435586: cytochrome c, somatic-like [K08738]
  121439072: cytochrome c, testis-specific [K08738]
  121439303: cytochrome c, testis-specific [K08738]
  121439899: cytochrome c, somatic [K08738]
  121446193: cytochrome c, somatic-like [K08738]
  121454900: cytochrome c, somatic-like [K08738]
  121455103: cytochrome c, somatic [K08738]
  121455788: cytochrome c, somatic-like [K08738]
  121463471: cytochrome c, somatic-like [K08738]
  Creb5 (121439698): cyclic AMP-responsive element-binding protein 5 isoform X1 [K09047]
  Creb3l1 (121437635): cyclic AMP-responsive element-binding protein 3-like protein 1 [K09048]
  Creb3l4 (121450873): cyclic AMP-responsive element-binding protein 3-like protein 4 [K09048]
  Creb3 (121458259): cyclic AMP-responsive element-binding protein 3 [K09048]
  Creb3l3 (121459918): cyclic AMP-responsive element-binding protein 3-like protein 3 isoform X1 [K09048]
  Creb3l2 (121463404): cyclic AMP-responsive element-binding protein 3-like protein 2 [K09048]
  Atf6b (121435241): cyclic AMP-dependent transcription factor ATF-6 beta isoform X1 [K09049]
  E2f2 (121448904): transcription factor E2F2 isoform X1 [K09389]
  Irf7 (121457785): interferon regulatory factor 7 isoform X1 [K09447]
  Ddb2 (121437671): DNA damage-binding protein 2 [K10140]
  121437682: DNA damage-binding protein 2 [K10140]
  Tlr2 (121452676): toll-like receptor 2 [K10159]
  Tlr4 (121433864): toll-like receptor 4 [K10160]
  Ddb1 (121454244): DNA damage-binding protein 1 [K10610]
  Jak1 (121448662): tyrosine-protein kinase JAK1 [K11217; EC 2.7.10.2]
  Jak3 (121462728): tyrosine-protein kinase JAK3 isoform X1 [K11218; EC 2.7.10.2]
  Tyk2 (121451603): non-receptor tyrosine-protein kinase TYK2 isoform X1 [K11219; EC 2.7.10.2]
  121442179: signal transducer and activator of transcription 1-like [K11220]
  121458866: signal transducer and activator of transcription 1 [K11220]
  Stat2 (121462696): signal transducer and activator of transcription 2 [K11221]
  121442187: signal transducer and activator of transcription 4 [K11222]
  121458897: signal transducer and activator of transcription 4-like [K11222]
  121442359: signal transducer and activator of transcription 5A [K11223]
  Stat5b (121442319): signal transducer and activator of transcription 5B isoform X1 [K11224]
  Stat6 (121459000): signal transducer and activator of transcription 6 [K11225]
  Egr2 (121450868): E3 SUMO-protein ligase EGR2 [K12496]
  Egr3 (121463902): early growth response protein 3 isoform X1 [K12497]
  Rigi (121458250): antiviral innate immune response receptor RIG-I [K12646; EC 5.6.2.6]
  Ifih1 (121433247): interferon-induced helicase C domain-containing protein 1 [K12647; EC 5.6.2.6]
  Mavs (121460460): mitochondrial antiviral-signaling protein isoform X1 [K12648]
  Tgfb1 (121449432): transforming growth factor beta-1 proprotein [K13375]
  Tgfb2 (121435842): transforming growth factor beta-2 proprotein isoform X1 [K13376]
  Tgfb3 (121452547): transforming growth factor beta-3 proprotein isoform X1 [K13377]
  Slc10a1 (121452358): solute carrier family 10 (sodium/bile acid cotransporter), member 1 [K14341]
  Vdac3 (121462373): voltage-dependent anion-selective channel protein 3 isoform X1 [K15041]
  Ywhaq (121432459): 14-3-3 protein theta [K16197]
  Ywhaz (121437597): 14-3-3 protein zeta/delta [K16197]
  121438922: 14-3-3 protein theta [K16197]
  Ywhab (121460144): 14-3-3 protein beta/alpha [K16197]
  Nfatc2 (121460203): nuclear factor of activated T-cells, cytoplasmic 2 [K17332]
  Nfatc3 (121447567): nuclear factor of activated T-cells, cytoplasmic 3 isoform X1 [K17333]
  Nfatc4 (121434994): nuclear factor of activated T-cells, cytoplasmic 4 [K17334]
  E2f1 (121460216): transcription factor E2F1 [K17454]
  Prkcb (121458065): protein kinase C beta type [K19662; EC 2.7.11.13]
  Prkcg (121449728): protein kinase C gamma type [K19663; EC 2.7.11.13]
  Smad3 (121466030): mothers against decapentaplegic homolog 3 isoform X1 [K23605]
